Plant reproduction > fertilization > gamete interaction factor (EC1)
Glycine max, MapMan bin assignment (MapMan store resource 533)

Identifier: 28.3.5
Parent bin: Plant reproduction > fertilization

Genes assigned to this bin (8):
glyma.08g145800, LOC102664760, LOC102670118, LOC100801164, glyma.10g223600, glyma.05g187500, LOC102667984, LOC102670289
